Protoporphyrin-IX biosynthesis in Stratiformator vulcanicus

Class: Porphyrin-containing compound metabolism. Proteins placed by automatic annotation (unreviewed entries).

Sub-pathway: 5-aminolevulinate from L-glutamyl-tRNA(Glu)
Step 1 of 2: glutamyl-tRNA reductase (EC 1.2.1.70). Genes: hemA (Pan189_24050, A0A517R2D6)
  (S)-4-amino-5-oxopentanoate + tRNA(Glu) + NADP(+) = L-glutamyl-tRNA(Glu) + NADPH + H(+) [RHEA:12344]
Step 2 of 2: glutamate-1-semialdehyde 2,1-aminomutase (EC 5.4.3.8). Genes: hemL (Pan189_15770, A0A517QZX6)
  (S)-4-amino-5-oxopentanoate = 5-aminolevulinate [RHEA:14265]

Sub-pathway: coproporphyrinogen-III from 5-aminolevulinate
Step 1 of 4: porphobilinogen synthase (EC 4.2.1.24). Genes: hemB (Pan189_29890, A0A517R3Z1)
  2 5-aminolevulinate = porphobilinogen + 2 H2O + H(+) [RHEA:24064]
Step 4 of 4: uroporphyrinogen decarboxylase (EC 4.1.1.37). Genes: hemE (Pan189_24630, A0A517R2I9)
  uroporphyrinogen III + 4 H(+) = coproporphyrinogen III + 4 CO2 [RHEA:19865]
